Cellular respiration > oxidative phosphorylation > NADH dehydrogenase complex > non-core modules > alpha subcomplex > component NDUFA3
Setaria italica, MapMan bin assignment (PLAZA 5.0)

Identifier: 2.4.1.4.1.3
Parent bin: Cellular respiration > oxidative phosphorylation > NADH dehydrogenase complex > non-core modules > alpha subcomplex

Genes assigned to this bin (2):
- Seita.3G162700
- Seita.5G288100
